LPS lipid A biosynthesis in endosymbiont of Tevnia jerichonana (vent Tica)

Class: Bacterial outer membrane biogenesis. Proteins placed by automatic annotation (unreviewed entries).

Member: glucosamine-1-phosphate N-acetyltransferase (EC 2.3.1.157); UDP-N-acetylglucosamine diphosphorylase (EC 2.7.7.23). Genes: glmU (TevJSym_aq00490, G2FGJ0)
  alpha-D-glucosamine 1-phosphate + acetyl-CoA = N-acetyl-alpha-D-glucosamine 1-phosphate + CoA + H(+) [RHEA:13725]
  N-acetyl-alpha-D-glucosamine 1-phosphate + UTP + H(+) = UDP-N-acetyl-alpha-D-glucosamine + diphosphate [RHEA:13509]
Member: UDP-3-O-(3-hydroxymyristoyl)glucosamine N-acyltransferase (EC 2.3.1.191). Genes: lpxD (TevJSym_ba00080, G2FI63)
  a UDP-3-O-[(3R)-3-hydroxyacyl]-alpha-D-glucosamine + a (3R)-hydroxyacyl-[ACP] = a UDP-2-N,3-O-bis[(3R)-3-hydroxyacyl]-alpha-D-glucosamine + holo-[ACP] + H(+) [RHEA:53836]
Member: lipid-A-disaccharide synthase (EC 2.4.1.182). Genes: lpxB (TevJSym_ba00050, G2FI60)
  a lipid X + a UDP-2-N,3-O-bis[(3R)-3-hydroxyacyl]-alpha-D-glucosamine = a lipid A disaccharide + UDP + H(+) [RHEA:67828]
